Proline biosynthesis in Mycobacterium marinum M

Genome GCF_000018345.1 (Actinomycetota); 3 of 4 orthologous groups present.

- ProB, Glutamate 5-kinase (COG0263; EC 2.7.2.11): MMAR_RS18770 (WP_012395373.1, 368 aa)
  L-glutamate + ATP = L-glutamyl 5-phosphate + ADP
- ProA, Gamma-glutamyl phosphate reductase (COG0014; EC 1.2.1.41): MMAR_RS18705 (WP_012395362.1, 423 aa)
  L-glutamate 5-semialdehyde + phosphate + NADP(+) = L-glutamyl 5-phosphate + NADPH + H(+)
- ProC, Pyrroline-5-carboxylate reductase (COG0345; EC 1.5.1.2): MMAR_RS04085 (WP_172607095.1, 290 aa)
  (1) L-proline + NAD(+) = (S)-1-pyrroline-5-carboxylate + NADH + 2 H(+). (2) L-proline + NADP(+) = (S)-1-pyrroline-5-carboxylate + NADPH + 2 H(+)
Not found in this genome: OCDMu (COG2423)
